# Aminoacyl-tRNA biosynthesis - Streptomyces cyaneochromogenes
KEGG pathway scya00970
Organism: Streptomyces cyaneochromogenes (Prokaryotes > Bacteria > Actinomycetota > Streptomyces)
Genes are placed on KEGG's reference pathway by orthology. The organism may not use every step.
Class: Genetic Information Processing > Translation

## Reactions
L-Tyrosine => L-Tyrosyl-tRNA(Tyr). ATP + L-Tyrosine + tRNA(Tyr) <=> AMP + Diphosphate + L-Tyrosyl-tRNA(Tyr) (R02918, EC 6.1.1.1). Catalysed by tyrosyl-tRNA synthetase: EJ357_10385.
L-Alanine => L-Alanyl-tRNA. ATP + L-Alanine + tRNA(Ala) <=> AMP + Diphosphate + L-Alanyl-tRNA (R03038, EC 6.1.1.7). Catalysed by alanyl-tRNA synthetase: EJ357_08285.
L-Arginine => L-Arginyl-tRNA(Arg). ATP + L-Arginine + tRNA(Arg) <=> AMP + Diphosphate + L-Arginyl-tRNA(Arg) (R03646, EC 6.1.1.19). Catalysed by arginyl-tRNA synthetase: EJ357_26570, EJ357_31495.
L-Asparaginyl-tRNA(Asn) => L-Aspartyl-tRNA(Asn). L-Asparaginyl-tRNA(Asn) + L-Glutamate + Orthophosphate + ADP <=> L-Aspartyl-tRNA(Asn) + L-Glutamine + ATP + H2O (R04212, EC 6.3.5.6). Catalysed by aspartyl-tRNA(Asn)/glutamyl-tRNA(Gln) amidotransferase subunit A: gatA (EJ357_32380); aspartyl-tRNA(Asn)/glutamyl-tRNA(Gln) amidotransferase subunit B: gatB (EJ357_32390); aspartyl-tRNA(Asn)/glutamyl-tRNA(Gln) amidotransferase subunit C: gatC (EJ357_32375).
L-Cysteine => L-Cysteinyl-tRNA(Cys). ATP + L-Cysteine + tRNA(Cys) <=> AMP + Diphosphate + L-Cysteinyl-tRNA(Cys) (R03650, EC 6.1.1.16). Catalysed by cysteinyl-tRNA synthetase: EJ357_20925.
Glutaminyl-tRNA => L-Glutamyl-tRNA(Gln). Glutaminyl-tRNA + L-Glutamate + Orthophosphate + ADP <=> L-Glutamyl-tRNA(Gln) + L-Glutamine + ATP + H2O (R03905, EC 6.3.5.7). Catalysed by aspartyl-tRNA(Asn)/glutamyl-tRNA(Gln) amidotransferase subunit A: gatA; aspartyl-tRNA(Asn)/glutamyl-tRNA(Gln) amidotransferase subunit B: gatB; aspartyl-tRNA(Asn)/glutamyl-tRNA(Gln) amidotransferase subunit C: gatC.
Glycine => Glycyl-tRNA(Gly). ATP + Glycine + tRNA(Gly) <=> AMP + Diphosphate + Glycyl-tRNA(Gly) (R03654, EC 6.1.1.14). Catalysed by glycyl-tRNA synthetase: EJ357_14945.
L-Histidine => L-Histidyl-tRNA(His). ATP + L-Histidine + tRNA(His) <=> AMP + Diphosphate + L-Histidyl-tRNA(His) (R03655, EC 6.1.1.21). Catalysed by histidyl-tRNA synthetase: EJ357_08315.
L-Isoleucine => L-Isoleucyl-tRNA(Ile). ATP + L-Isoleucine + tRNA(Ile) <=> AMP + Diphosphate + L-Isoleucyl-tRNA(Ile) (R03656, EC 6.1.1.5). Catalysed by isoleucyl-tRNA synthetase: EJ357_12190.
L-Leucine => L-Leucyl-tRNA. ATP + L-Leucine + tRNA(Leu) <=> AMP + Diphosphate + L-Leucyl-tRNA (R03657, EC 6.1.1.4). Catalysed by leucyl-tRNA synthetase: EJ357_15425.
L-Lysine => L-Lysyl-tRNA. ATP + L-Lysine + tRNA(Lys) <=> AMP + Diphosphate + L-Lysyl-tRNA (R03658, EC 6.1.1.6). Catalysed by lysyl-tRNA synthetase, class I: EJ357_26575; lysyl-tRNA synthetase, class II: lysX (EJ357_04675), EJ357_26100.
L-Methionine => L-Methionyl-tRNA. ATP + L-Methionine + tRNA(Met) <=> AMP + Diphosphate + L-Methionyl-tRNA (R03659, EC 6.1.1.10). Catalysed by methionyl-tRNA synthetase: EJ357_23755.
L-Methionyl-tRNA + 10-Formyltetrahydrofolate <=> Tetrahydrofolate + N-Formylmethionyl-tRNA (R03940, EC 2.1.2.9). Catalysed by methionyl-tRNA formyltransferase: EJ357_08145, EJ357_41820.
L-Phenylalanine => L-Phenylalanyl-tRNA(Phe). ATP + L-Phenylalanine + tRNA(Phe) <=> AMP + Diphosphate + L-Phenylalanyl-tRNA(Phe) (R03660, EC 6.1.1.20). Catalysed by phenylalanyl-tRNA synthetase alpha chain: EJ357_08850; phenylalanyl-tRNA synthetase beta chain: EJ357_08845.
L-Proline => L-Prolyl-tRNA(Pro). ATP + L-Proline + tRNA(Pro) <=> AMP + Diphosphate + L-Prolyl-tRNA(Pro) (R03661, EC 6.1.1.15). Catalysed by prolyl-tRNA synthetase: EJ357_33010, EJ357_33445.
L-Serine => L-Seryl-tRNA(Ser). ATP + L-Serine + tRNA(Ser) <=> AMP + Diphosphate + L-Seryl-tRNA(Ser) (R03662, EC 6.1.1.11). Catalysed by seryl-tRNA synthetase: EJ357_18470, EJ357_22910.
L-Threonine => L-Threonyl-tRNA(Thr). ATP + L-Threonine + tRNA(Thr) <=> AMP + Diphosphate + L-Threonyl-tRNA(Thr) (R03663, EC 6.1.1.3). Catalysed by threonyl-tRNA synthetase: EJ357_08435, thrS (EJ357_23950).
L-Tryptophan => L-Tryptophanyl-tRNA(Trp). ATP + L-Tryptophan + tRNA(Trp) <=> AMP + Diphosphate + L-Tryptophanyl-tRNA(Trp) (R03664, EC 6.1.1.2). Catalysed by tryptophanyl-tRNA synthetase: trpS (EJ357_26385), trpS (EJ357_28625).
L-Valine => L-Valyl-tRNA(Val). ATP + L-Valine + tRNA(Val) <=> AMP + Diphosphate + L-Valyl-tRNA(Val) (R03665, EC 6.1.1.9). Catalysed by valyl-tRNA synthetase: EJ357_15665.
L-Aspartate => L-Aspartyl-tRNA(Asp). tRNA(Asp) + L-Aspartate + ATP <=> L-Aspartyl-tRNA(Asp) + Diphosphate + AMP (R05577, EC 6.1.1.12). Catalysed by aspartyl-tRNA synthetase: aspS (EJ357_23720).
L-Glutamate => L-Glutamyl-tRNA(Glu). tRNA(Glu) + L-Glutamate + ATP <=> L-Glutamyl-tRNA(Glu) + Diphosphate + AMP (R05578, EC 6.1.1.17). Catalysed by glutamyl-tRNA synthetase: EJ357_32745.
L-Serine => L-Seryl-tRNA(Sec). ATP + L-Serine + tRNA(Sec) <=> AMP + Diphosphate + L-Seryl-tRNA(Sec) (R08218, EC 6.1.1.11). Catalysed by seryl-tRNA synthetase: EJ357_18470, EJ357_22910.

## Other genes on the map
EJ357_15445: tRNA-Ala [K14218]
EJ357_15460: tRNA-Ala [K14218]
EJ357_19210: tRNA-Ala [K14218]
EJ357_23360: tRNA-Ala [K14218]
EJ357_16275: tRNA-Arg [K14219]
EJ357_19390: tRNA-Arg [K14219]
EJ357_22560: tRNA-Arg [K14219]
EJ357_31485: tRNA-Arg [K14219]
EJ357_14650: tRNA-Asn [K14220]
EJ357_14655: tRNA-Asn [K14220]
EJ357_21825: tRNA-Asp [K14221]
EJ357_21840: tRNA-Asp [K14221]
EJ357_08545: tRNA-Cys [K14222]
EJ357_17635: tRNA-Cys [K14222]
EJ357_18845: tRNA-Gln [K14223]
EJ357_32755: tRNA-Gln [K14223]
EJ357_32770: tRNA-Gln [K14223]
EJ357_21820: tRNA-Glu [K14224]
EJ357_32760: tRNA-Glu [K14224]
EJ357_32765: tRNA-Glu [K14224]
EJ357_32775: tRNA-Glu [K14224]
EJ357_08540: tRNA-Gly [K14225]
EJ357_15700: tRNA-Gly [K14225]
EJ357_21955: tRNA-Gly [K14225]
EJ357_21960: tRNA-Gly [K14225]
EJ357_21985: tRNA-Gly [K14225]
EJ357_24960: tRNA-Gly [K14225]
EJ357_46325: tRNA-Ala [K14225]
EJ357_16845: tRNA-His [K14226]
EJ357_23325: tRNA-Ile [K14227]
EJ357_09440: tRNA-Leu [K14228]
EJ357_11770: tRNA-Leu [K14228]
EJ357_17375: tRNA-Leu [K14228]
EJ357_18630: tRNA-Leu [K14228]
EJ357_23455: tRNA-Leu [K14228]
EJ357_39415: tRNA-Leu [K14228]
EJ357_16985: tRNA-Lys [K14229]
EJ357_17055: tRNA-Lys [K14229]
EJ357_17085: tRNA-Lys [K14229]
EJ357_21785: tRNA-Lys [K14229]
EJ357_14645: tRNA-Met [K14230]
EJ357_21660: tRNA-Met [K14230]
EJ357_27470: tRNA-Met [K14230]
EJ357_30700: tRNA-Met [K14230]
EJ357_30710: tRNA-Met [K14230]
EJ357_21830: tRNA-Phe [K14231]
EJ357_15695: tRNA-Pro [K14232]
EJ357_25610: tRNA-Pro [K14232]
EJ357_40715: tRNA-Pro [K14232]
EJ357_40925: tRNA-Pro [K14232]
EJ357_41245: tRNA-Pro [K14232]
EJ357_22020: tRNA-Ser [K14233]
EJ357_22360: tRNA-Ser [K14233]
EJ357_22730: tRNA-Ser [K14233]
EJ357_22790: tRNA-Ser [K14233]
EJ357_22920: tRNA-Ser [K14233]
EJ357_20885: tRNA-Thr [K14234]
EJ357_25865: tRNA-Thr [K14234]
EJ357_27465: tRNA-Thr [K14234]
EJ357_33910: tRNA-Thr [K14234]
EJ357_27530: tRNA-Trp [K14235]
EJ357_27440: tRNA-Tyr [K14236]
EJ357_08455: tRNA-Val [K14237]
EJ357_08495: tRNA-Val [K14237]
EJ357_08550: tRNA-Val [K14237]
EJ357_08555: tRNA-Val [K14237]
EJ357_08560: tRNA-Val [K14237]
EJ357_13845: tRNA-Val [K14237]
